A KEGG organism pathway
Organism: Aneurinibacillus thermoaerophilus (Prokaryotes > Bacteria > Bacilli > Aneurinibacillus)
The steps and any description are KEGG's general ones. This genome's genes are matched to them by orthology.

## Reactions
- D-Glucose 1-phosphate => dTDP-glucose. dTTP + D-Glucose 1-phosphate <=> Diphosphate + dTDP-glucose (R02328, EC 2.7.7.24). Catalysed by glucose-1-phosphate thymidylyltransferase: K3F53_10265.

This pathway is Polyketide sugar unit biosynthesis - Aneurinibacillus thermoaerophilus.
KEGG pathway athe00523
Class: Metabolism > Metabolism of terpenoids and polyketides
